A KEGG organism pathway
Organism: Chrysoperla carnea (Eukaryotes > Animals > Insects > other Insecta)
Derived from the reference map by orthology, which does not show that the pathway is active here.

[Interactions and regulation (reference wiring, genes placed by orthology)]
  babo phosphorylates Smox.
  The complex of EndoA/EndoB + Cbl binds Egfr/123302249 [FGFR3]/123293403 [IGF1R].
  The complex of lqf + Eps-15 binds Egfr/123302249 [FGFR3]/123293403 [IGF1R].
  Cbl group (Cbl, Nedd4, Traf6, elgi, Smurf) ubiquitinates Egfr/123302249 [FGFR3]/123293403 [IGF1R].
  Vps45 binds Rbsn-5.
  Rbsn-5 binds Past1.
  Past1 binds Rip11.
  Rip11 binds Rab11.
  Vps60 binds Vps4/123301270 [VPS4].
  Vps4/123301270 [VPS4] binds Vta1.
  123299216 [CHMP7] binds shrb.
  shrb binds ALiX.
  Chmp1 binds the complex of Vps4/123301270 [VPS4] + Vta1 and Vps2/CHMP2B.
  Hrs binds Stam.
  Mvb12 binds ALiX.

[Genes]
  PIP5K59B (123301489): phosphatidylinositol 4-phosphate 5-kinase type-1 beta isoform X1 [K00889; EC 2.7.1.68]
  PIP4K (123302359): phosphatidylinositol 5-phosphate 4-kinase type-2 alpha isoform X1 [K00889; EC 2.7.1.68]
  Gprk1 (123294266): G protein-coupled receptor kinase 1 [K00910; EC 2.7.11.15]
  Pld (123293776): phospholipase D2 isoform X1 [K01115; EC 3.1.4.4]
  shi (123292476): dynamin isoform X1 [K01528; EC 3.6.5.5]
  Traf6 (123299236): TNF receptor-associated factor 6 [K03175; EC 2.3.2.27]
  123293529: heat shock protein 68-like isoform X1 [K03283]
  123294286: heat shock protein 70 A1-like isoform X1 [K03283]
  123294287: heat shock protein 70 A1-like isoform X1 [K03283]
  123297509: heat shock protein 70 A1-like isoform X1 [K03283]
  123297752: heat shock protein 70 A1-like isoform X1 [K03283]
  123297902: heat shock protein 70 A1-like isoform X1 [K03283]
  123299005: heat shock protein 70 A1-like isoform X1 [K03283]
  123299067: heat shock 70 kDa protein-like isoform X1 [K03283]
  123303453: heat shock protein 68-like isoform X1 [K03283]
  Hsc70-4 (123304792): heat shock 70 kDa protein cognate 4 [K03283]
  123304976: heat shock protein 68-like isoform X1 [K03283]
  baz (123296717): partitioning defective protein 3 [K04237]
  Egfr (123296564): epidermal growth factor receptor [K04361; EC 2.7.10.1]
  Cdc42 (123291789): cell division control protein 42 [K04393]
  Rho1 (123299167): Ras homolog gene family, member A [K04513]
  Chc (123301016): clathrin heavy chain [K04646]
  babo (123295217): TGF-beta receptor type-1 isoform X1 [K04674; EC 2.7.11.30]
  Smurf (123295577): E3 ubiquitin-protein ligase SMURF2 [K04678; EC 2.3.2.26]
  Sara (123304920): MAD, mothers against decapentaplegic interacting protein [K04679]
  Stam (123301041): signal transducing adaptor molecule [K04705]
  Cbl (123292103): E3 ubiquitin-protein ligase CBL [K04707; EC 2.3.2.27]
  123293403: insulin-like growth factor 1 receptor [K05087; EC 2.7.10.1]
  123302249: fibroblast growth factor receptor homolog 1-like [K05094; EC 2.7.10.1]
  Src64B (123298429): tyrosine-protein kinase Src64B [K05704; EC 2.7.10.2]
  Arpc5 (123304960): actin related protein 2/3 complex, subunit 5 [K05754]
  Arpc4 (123300705): actin related protein 2/3 complex, subunit 4 [K05755]
  123300430: actin related protein 2/3 complex, subunit 3 [K05756]
  Arpc1 (123297552): actin related protein 2/3 complex, subunit 1A/1B [K05757]
  Arpc2 (123299644): actin related protein 2/3 complex, subunit 2 [K05758]
  aPKC (123299555): atypical protein kinase C isoform X1 [K06069; EC 2.7.11.13]
  par-6 (123305362): partitioning defective protein 6 [K06093]
  Rab35 (123301477): Ras-related protein Rab-35 [K07876]
  Rab5 (123301012): Ras-related protein Rab-5B [K07888]
  Rab7 (123298603): Ras-related protein Rab-7A [K07897; EC 3.6.5.2]
  Rab8 (123292066): Ras-related protein Rab-8A [K07901]
  Rab10 (123297422): Ras-related protein Rab-10 [K07903]
  Rab11 (123293916): Ras-related protein Rab-11A [K07904]
  Arf79F (123294535): ADP-ribosylation factor 1/2 [K07937]
  123291389: ADP-ribosylation factor 4 [K07939]
  Arf51F (123302409): ADP-ribosylation factor 6 [K07941]
  Gprk2 (123305693): G protein-coupled receptor kinase 2 isoform X1 [K08291; EC 2.7.11.16]
  cpa (123298015): F-actin-capping protein subunit alpha [K10364]
  cpb (123301776): F-actin-capping protein subunit beta [K10365]
  Khc (123295449): kinesin family member 5 (plus-end-directed kinesin ATPase) [K10396; EC 5.6.1.3]
  Nedd4 (123298077): E3 ubiquitin-protein ligase Nedd-4 isoform X1 [K10591; EC 2.3.2.26]
  EndoA (123291767): endophilin-A [K11247]
  EndoB (123291012): endophilin-B1 [K11248]
  AP-2alpha (123302600): AP-2 complex subunit alpha [K11824]
  AP-2mu (123296693): AP-2 complex subunit mu-1 [K11826]
  123304932: STAM-binding protein [K11866; EC 3.4.19.12]
  elgi (123295423): E3 ubiquitin-protein ligase NRDP1 [K11981; EC 2.3.2.27]
  Hrs (123295560): hepatocyte growth factor-regulated tyrosine kinase substrate isoform X1 [K12182]
  TSG101 (123295146): tumor susceptibility gene 101 protein [K12183]
  Vps28 (123302546): ESCRT-I complex subunit VPS28 [K12184]
  Vsp37A (123298352): vacuolar protein sorting-associated protein 37A [K12185]
  Mvb12 (123293633): ESCRT-I complex subunit MVB12 [K12186]
  lsn (123292420): ESCRT-II complex subunit VPS22 [K12188]
  Vps25 (123298320): ESCRT-II complex subunit VPS25 [K12189]
  Vps36 (123297929): ESCRT-II complex subunit VPS36 [K12190]
  Vps2 (123298532): charged multivesicular body protein 2A [K12191]
  CHMP2B (123298185): charged multivesicular body protein 2B [K12192]
  Vps24 (123290612): charged multivesicular body protein 3 [K12193]
  shrb (123299045): charged multivesicular body protein 4b isoform X1 [K12194]
  Vps20 (123293259): charged multivesicular body protein 6-A [K12195]
  Vps4 (123294983): vacuolar protein sorting-associated protein 4 [K12196]
  123301270: protein SUPPRESSOR OF K(+) TRANSPORT GROWTH DEFECT 1-like [K12196]
  Chmp1 (123305893): charged multivesicular body protein 1 [K12197]
  Vps60 (123291021): charged multivesicular body protein 5 [K12198]
  Vta1 (123301749): vacuolar protein sorting-associated protein VTA1 [K12199]
  ALiX (123294244): programmed cell death 6-interacting protein isoform X1 [K12200]
  lqf (123294542): epsin [K12471]
  Eps-15 (123299842): epidermal growth factor receptor substrate 15 [K12472]
  Dab (123299907): disabled homolog 2 [K12475]
  Vps45 (123299306): vacuolar protein sorting-associated protein 45 [K12479]
  Rbpn-5 (123293682): Rab GTPase-binding effector protein 1 [K12480]
  Rbsn-5 (123297640): rabenosyn-5 [K12481]
  123293937: RUN and FYVE domain-containing protein 1/2 [K12482]
  Past1 (123302633): EH domain-containing protein 1 [K12483]
  Rip11 (123302700): Rab11 family-interacting protein 1/2/5 [K12484]
  123305086: stromal membrane-associated protein [K12486]
  Git (123295457): G protein-coupled receptor kinase interactor 2 [K12487]
  Asap (123302116): Arf-GAP with SH3 domain, ANK repeat and PH domain-containing protein [K12488]
  CenB1A (123296823): Arf-GAP with coiled-coil, ANK repeat and PH domain-containing protein [K12489]
  CenG1A (123303128): Arf-GAP with GTPase, ANK repeat and PH domain-containing protein 1/3/4/5/6/9/11 [K12491]
  ArfGAP1 (123295142): ADP-ribosylation factor GTPase-activating protein 1 [K12492]
  ArfGAP3 (123293778): ADP-ribosylation factor GTPase-activating protein 2/3 [K12493]
  Efa6 (123290943): PH and SEC7 domain-containing protein [K12494]
  siz (123303086): IQ motif and SEC7 domain-containing protein [K12495]
  Amph (123298523): amphiphysin [K12562]
  123299216: charged multivesicular body protein 7 [K15053]
  Arp2 (123291906): actin-related protein 2 [K17260]
  Snx1 (123297728): sorting nexin-1/2 [K17917]
  Snx3 (123300501): sorting nexin-3/12 [K17918]
  123305149: sorting nexin-4 [K17919]
  Snx6 (123297285): sorting nexin-5/6/32 [K17920]
  step (123295713): cytohesin [K18441]
  Sec71 (123297296): brefeldin A-inhibited guanine nucleotide-exchange protein [K18442]
  garz (123299954): Golgi-specific brefeldin A-resistance guanine nucleotide exchange factor 1 [K18443]
  123302141: WASH complex subunit 1 [K18461]
  CCDC53 (123294502): WASH complex subunit 3 [K18463]
  Strump (123300279): WASH complex subunit 5 [K18464]
  SWIP (123302719): WASH complex subunit 4 [K18465]
  123303843: vacuolar protein sorting-associated protein 26A/B [K18466]
  Vps29 (123299863): vacuolar protein sorting-associated protein 29 [K18467]
  Vps35 (123297984): vacuolar protein sorting-associated protein 35 [K18468]
  Arp3 (123295376): actin-related protein 3 [K18584]
  123297330: spartin [K19366]
  123298029: maspardin [K19367]
  Ist1 (123304919): vacuolar protein sorting-associated protein IST1 [K19476]
  Smox (123299982): mothers against decapentaplegic homolog 3 [K23605]
  123305351: neural Wiskott-Aldrich syndrome protein [K23612]

Name of this pathway: Endocytosis - Chrysoperla carnea
KEGG pathway ccrn04144
Class: Cellular Processes > Transport and catabolism
